Organism: Clostridium manihotivorum. Proteins placed by automatic annotation (unreviewed entries).

Other members. Genes: C1I91_22440 (A0A410DYM2)

Pathway: tricarboxylic acid cycle (carbohydrate metabolism) in Clostridium manihotivorum.
